A KEGG organism pathway
Organism: Microbacterium galbinum (Prokaryotes > Bacteria > Actinomycetota > Microbacterium)
The steps and any description are KEGG's general ones. This genome's genes are matched to them by orthology.
Only part of this genome's gene assignments is listed here.

Reaction sequence 1 (genes listed for only part of it)
1. Decaprenol phosphate + UDP-N-acetyl-D-glucosamine => GlcNAc-pyrophosphoryldecaprenol. UDP-N-acetyl-D-glucosamine + Decaprenol phosphate <=> UMP + GlcNAc-pyrophosphoryldecaprenol (R12075, EC 2.7.8.35). Catalysed by UDP-GlcNAc:undecaprenyl-phosphate/decaprenyl-phosphate GlcNAc-1-phosphate transferase: KV396_12885.
2. GlcNAc-pyrophosphoryldecaprenol + dTDP-L-rhamnose => Rhamnosyl-N-acetyl-glucosaminyl-decaprenyl diphosphate. Reaction R12077.
3. Rhamnosyl-N-acetyl-glucosaminyl-decaprenyl diphosphate + UDP-alpha-D-galactofuranose => Glycolipid 3. UDP-alpha-D-galactofuranose + Rhamnosyl-N-acetyl-glucosaminyl-decaprenyl diphosphate <=> UDP + Glycolipid 3 (R12078, EC 2.4.1.287). Catalysed by rhamnopyranosyl-N-acetylglucosaminyl-diphospho-decaprenol beta-1,3/1,4-galactofuranosyltransferase: KV396_12380.
4. Glycolipid 3 => Glycolipid 4. UDP-alpha-D-galactofuranose + Glycolipid 3 <=> UDP + Glycolipid 4 (R12079, EC 2.4.1.287). Catalysed by rhamnopyranosyl-N-acetylglucosaminyl-diphospho-decaprenol beta-1,3/1,4-galactofuranosyltransferase: KV396_12380.
5. Glycolipid 4 => Glycolipid 5. UDP-alpha-D-galactofuranose + Glycolipid 4 <=> UDP + Glycolipid 5 (R12080, EC 2.4.1.288). Catalysed by galactofuranosylgalactofuranosylrhamnosyl-N-acetylglucosaminyl-diphospho-decaprenol beta-1,5/1,6-galactofuranosyltransferase: KV396_12385.

Name of this pathway: Arabinogalactan biosynthesis - Mycobacterium - Microbacterium galbinum
KEGG pathway mgab00572
Class: Metabolism > Glycan biosynthesis and metabolism
